Peptidoglycan recycling in Pseudomonas syringae pv. coryli

Class: Cell wall biogenesis. Proteins placed by automatic annotation (unreviewed entries).

Member: anhydro-N-acetylmuramic acid kinase (EC 2.7.1.170). Genes: anmK (ALO75_00312, A0A0P9P4C4)
  1,6-anhydro-N-acetyl-beta-muramate + ATP + H2O = N-acetyl-D-muramate 6-phosphate + ADP + H(+) [RHEA:24952]
Member: UDP-N-acetylmuramate L-alanyl-gamma-D-glutamyl-meso-2,6-diaminoheptanedioate ligase (EC 6.3.2.45). Genes: mpl (ALO75_100329, A0A0P9QP03)
  UDP-N-acetyl-alpha-D-muramate + L-alanyl-gamma-D-glutamyl-meso-2,6-diaminopimelate + ATP = UDP-N-acetyl-alpha-D-muramoyl-L-alanyl-gamma-D-glutamyl-meso-2,6-diaminopimelate + ADP + phosphate + H(+) [RHEA:29563]
Other members. Genes: nagZ (ALO75_04887, A0A0P9N1X4)
